Menaquinone biosynthesis in Cupriavidus taiwanensis LMG 19424

Class: Quinol/quinone metabolism. Proteins placed by automatic annotation (unreviewed entries).

Member: 1,4-dihydroxy-2-naphthoyl-CoA synthase (EC 4.1.3.36). Genes: badI (RALTA_B1488, B3RB08)
  2-succinylbenzoyl-CoA + H(+) = 1,4-dihydroxy-2-naphthoyl-CoA + H2O [RHEA:26562]
